Lipoic acid metabolism - Candidatus Tokpelaia hoelldoblerii
KEGG pathway thd00785
Organism: Candidatus Tokpelaia hoelldoblerii (Prokaryotes > Bacteria > Alphaproteobacteria > Tokpelaia)
Projected from a reference pathway through KEGG orthologs, so not all of it need apply to this organism.
Class: Metabolism > Metabolism of cofactors and vitamins

Pyruvate oxidation, pyruvate => acetyl-CoA (module M00307, complete in this genome):
Step 1: Pyruvate + Thiamin diphosphate => 2-(alpha-Hydroxyethyl)thiamine diphosphate. Pyruvate + Thiamin diphosphate <=> 2-(alpha-Hydroxyethyl)thiamine diphosphate + CO2 (R00014, EC 1.2.4.1). Catalysed by pyruvate dehydrogenase E1 component subunit alpha: BHV28_08260; pyruvate dehydrogenase E1 component subunit beta: BHV28_08270.
Step 2: 2-(alpha-Hydroxyethyl)thiamine diphosphate + Enzyme N6-(lipoyl)lysine <=> [Dihydrolipoyllysine-residue acetyltransferase] S-acetyldihydrolipoyllysine + Thiamin diphosphate (R03270, EC 1.2.4.1). Catalysed by pyruvate dehydrogenase E1 component subunit alpha: BHV28_08260; pyruvate dehydrogenase E1 component subunit beta: BHV28_08270.
Step 3: [Dihydrolipoyllysine-residue acetyltransferase] S-acetyldihydrolipoyllysine => Acetyl-CoA + Enzyme N6-(dihydrolipoyl)lysine. Acetyl-CoA + Enzyme N6-(dihydrolipoyl)lysine <=> CoA + [Dihydrolipoyllysine-residue acetyltransferase] S-acetyldihydrolipoyllysine (R02569, EC 2.3.1.12). Catalysed by pyruvate dehydrogenase E2 component (dihydrolipoyllysine-residue acetyltransferase): BHV28_08280.
* Alternative to steps 1-3: Pyruvate => Acetyl-CoA. Pyruvate + CoA + NAD+ <=> Acetyl-CoA + CO2 + NADH + H+ (R00209, EC 1.2.1.104). Catalysed by pyruvate dehydrogenase E1 component subunit alpha: BHV28_08260; pyruvate dehydrogenase E1 component subunit beta: BHV28_08270; dihydrolipoyl dehydrogenase: BHV28_17160, BHV28_08290; pyruvate dehydrogenase E2 component (dihydrolipoyllysine-residue acetyltransferase): BHV28_08280.
Step 4: Enzyme N6-(dihydrolipoyl)lysine <=> Enzyme N6-(lipoyl)lysine. Enzyme N6-(dihydrolipoyl)lysine + NAD+ <=> Enzyme N6-(lipoyl)lysine + NADH + H+ (R07618, EC 1.8.1.4). Catalysed by dihydrolipoyl dehydrogenase: BHV28_17160, BHV28_08290.

Lipoic acid biosynthesis, plants and bacteria, octanoyl-ACP => dihydrolipoyl-E2/H (module M00881, complete in this genome):
Step 1: Octanoyl-[acp] => [Lipoyl-carrier protein E2]-N6-octanoyl-L-lysine. Octanoyl-[acp] + Lipoyl-carrier protein E2 <=> [Lipoyl-carrier protein E2]-N6-octanoyl-L-lysine + Acyl-carrier protein (R12427, EC 2.3.1.181). Catalysed by lipoyl(octanoyl) transferase: lipB (BHV28_08640).
Step 2: [Lipoyl-carrier protein E2]-N6-octanoyl-L-lysine => Enzyme N6-(dihydrolipoyl)lysine. [Lipoyl-carrier protein E2]-N6-octanoyl-L-lysine + [Fe-S] cluster scaffold protein carrying a [4Fe-4S]2+ cluster + 2 S-Adenosyl-L-methionine + 2 Reduced [2Fe-2S] ferredoxin + 8 H+ <=> Enzyme N6-(dihydrolipoyl)lysine + [Fe-S] cluster scaffold protein + 2 Hydrogen sulfide + 4 Fe2+ + 2 L-Methionine + 2 5'-Deoxyadenosine + 2 Oxidized [2Fe-2S] ferredoxin (R12423, EC 2.8.1.8). Catalysed by lipoyl synthase: lipA (BHV28_08300).
Step 3: From the substrate of step 1: Octanoyl-[acp] => [Glycine cleavage system H]-N6-octanoyl-L-lysine. Octanoyl-[acp] + Glycine cleavage system H <=> [Glycine cleavage system H]-N6-octanoyl-L-lysine + Acyl-carrier protein (R12428, EC 2.3.1.181). Catalysed by lipoyl(octanoyl) transferase: lipB.
Step 4: [Glycine cleavage system H]-N6-octanoyl-L-lysine => Dihydrolipoylprotein. [Glycine cleavage system H]-N6-octanoyl-L-lysine + [Fe-S] cluster scaffold protein carrying a [4Fe-4S]2+ cluster + 2 S-Adenosyl-L-methionine + 2 Reduced [2Fe-2S] ferredoxin + 8 H+ <=> Dihydrolipoylprotein + [Fe-S] cluster scaffold protein + 2 Hydrogen sulfide + 4 Fe2+ + 2 L-Methionine + 2 5'-Deoxyadenosine + 2 Oxidized [2Fe-2S] ferredoxin (R12424, EC 2.8.1.8). Catalysed by lipoyl synthase: lipA.

Glycine cleavage system (module M00621, complete in this genome):
Step 1: Glycine + Lipoylprotein <=> [Protein]-S8-aminomethyldihydrolipoyllysine + CO2 (R03425, EC 1.4.4.2). Catalysed by glycine cleavage system P protein (glycine dehydrogenase): gcvP (BHV28_03220).
Step 2: [Protein]-S8-aminomethyldihydrolipoyllysine + Tetrahydrofolate <=> Dihydrolipoylprotein + 5,10-Methylenetetrahydrofolate + Ammonia (R04125, EC 2.1.2.10). Catalysed by glycine cleavage system T protein (aminomethyltransferase): BHV28_03240.
Step 3: Dihydrolipoylprotein <=> Lipoylprotein. Dihydrolipoylprotein + NAD+ <=> Lipoylprotein + NADH + H+ (R03815, EC 1.8.1.4). Catalysed by dihydrolipoyl dehydrogenase: BHV28_17160, BHV28_08290.
Step 4: From the substrate of step 2: Glycine + Tetrahydrofolate => Ammonia + 5,10-Methylenetetrahydrofolate. Glycine + Tetrahydrofolate + NAD+ <=> 5,10-Methylenetetrahydrofolate + Ammonia + CO2 + NADH + H+ (R01221, EC 1.4.1.27). Catalysed by glycine cleavage system P protein (glycine dehydrogenase): gcvP; dihydrolipoyl dehydrogenase: BHV28_17160, BHV28_08290; glycine cleavage system T protein (aminomethyltransferase): BHV28_03240; glycine cleavage system H protein: gcvH (BHV28_03230).

Further reactions:
* 2-Oxoglutarate + Thiamin diphosphate => 3-Carboxy-1-hydroxypropyl-ThPP. 2-Oxoglutarate + Thiamin diphosphate <=> 3-Carboxy-1-hydroxypropyl-ThPP + CO2 (R00621, EC 1.2.4.2). Catalysed by 2-oxoglutarate dehydrogenase E1 component: BHV28_17190.
* 3-Carboxy-1-hydroxypropyl-ThPP + Enzyme N6-(lipoyl)lysine <=> [Dihydrolipoyllysine-residue succinyltransferase] S-succinyldihydrolipoyllysine + Thiamin diphosphate (R03316, EC 1.2.4.2). Catalysed by 2-oxoglutarate dehydrogenase E1 component: BHV28_17190.
* [Dihydrolipoyllysine-residue succinyltransferase] S-glutaryldihydrolipoyllysine => Enzyme N6-(dihydrolipoyl)lysine + Glutaryl-CoA. Glutaryl-CoA + Enzyme N6-(dihydrolipoyl)lysine <=> CoA + [Dihydrolipoyllysine-residue succinyltransferase] S-glutaryldihydrolipoyllysine (R02571, EC 2.3.1.61). Catalysed by 2-oxoglutarate dehydrogenase E2 component (dihydrolipoamide succinyltransferase): BHV28_17180.
* [Dihydrolipoyllysine-residue succinyltransferase] S-succinyldihydrolipoyllysine => Succinyl-CoA + Enzyme N6-(dihydrolipoyl)lysine. Succinyl-CoA + Enzyme N6-(dihydrolipoyl)lysine <=> CoA + [Dihydrolipoyllysine-residue succinyltransferase] S-succinyldihydrolipoyllysine (R02570, EC 2.3.1.61). Catalysed by 2-oxoglutarate dehydrogenase E2 component (dihydrolipoamide succinyltransferase): BHV28_17180.

Modules complete in this genome:
* Glycine cleavage system (M00621)
* Pyruvate oxidation, pyruvate => acetyl-CoA (M00307)
* Lipoic acid biosynthesis, plants and bacteria, octanoyl-ACP => dihydrolipoyl-E2/H (M00881)
